L-lysine biosynthesis via AAA pathway in Thalassovita mediterranea

Class: Amino-acid biosynthesis. Proteins placed by automatic annotation (unreviewed entries).

Sub-pathway: L-lysine from L-alpha-aminoadipate (fungal route)
Step 3 of 3: saccharopine dehydrogenase (NAD(+), L-lysine-forming) (EC 1.5.1.7). Genes: TM5383_02590 (A0A0P1GRP4)
  L-saccharopine + NAD(+) + H2O = L-lysine + 2-oxoglutarate + NADH + H(+) [RHEA:12440]
